Organism: Sutcliffiella cohnii DSM 6307, genome GCF_002250055.1 (Bacilli); 10 of 16 orthologous groups of one pathway present.

- RpoA, DNA-directed RNA polymerase, alpha subunit/40 kD subunit (COG0202): BC6307_RS23825 (WP_066414107.1, 314 aa)
- RpoB, DNA-directed RNA polymerase, beta subunit/140 kD subunit (COG0085): BC6307_RS23645 (WP_066414009.1, 1184 aa)
- RpoC, DNA-directed RNA polymerase, beta' subunit/160 kD subunit (COG0086): BC6307_RS23650 (WP_066414012.1, 1197 aa)
- RpoD, DNA-directed RNA polymerase, sigma subunit (sigma70/sigma32) (COG0568): BC6307_RS15575 (WP_066418699.1, 374 aa)
- RpoE, DNA-directed RNA polymerase specialized sigma subunit, sigma24 family (COG1595): BC6307_RS00090 (WP_066417283.1, 179 aa), BC6307_RS00350 (WP_066416158.1, 174 aa), BC6307_RS00415 (WP_235858274.1, 138 aa), BC6307_RS00510 (WP_066420711.1, 182 aa), BC6307_RS02375 (WP_066418136.1, 177 aa), BC6307_RS05515 (WP_066411967.1, 236 aa), BC6307_RS05585 (WP_066419745.1, 295 aa), BC6307_RS05765 (WP_066410849.1, 173 aa), BC6307_RS06395 (WP_066410639.1, 189 aa), BC6307_RS07385 (WP_066411139.1, 171 aa), BC6307_RS07450 (WP_066416904.1, 180 aa), BC6307_RS08035 (WP_066411679.1, 178 aa), BC6307_RS08120 (WP_066411430.1, 169 aa), BC6307_RS08255 (WP_066411365.1, 183 aa), BC6307_RS08490 (WP_235858048.1, 184 aa), BC6307_RS08510 (WP_066411851.1, 186 aa), BC6307_RS09425 (WP_066412665.1, 680 aa), BC6307_RS09440 (WP_066412669.1, 174 aa), BC6307_RS10460 (WP_066414193.1, 681 aa), BC6307_RS13855 (WP_066418562.1, 178 aa), BC6307_RS14205 (WP_066414489.1, 172 aa), BC6307_RS14245 (WP_235858089.1, 172 aa), BC6307_RS14835 (WP_066418496.1, 180 aa), BC6307_RS15915 (WP_066414820.1, 174 aa), BC6307_RS18530 (WP_066418944.1, 197 aa), BC6307_RS18985 (WP_066417838.1, 164 aa), BC6307_RS19615 (WP_066421578.1, 175 aa), BC6307_RS20265 (WP_066415473.1, 170 aa), BC6307_RS22005 (WP_066418309.1, 173 aa), BC6307_RS22215 (WP_066420520.1, 168 aa), BC6307_RS22520 (WP_066415983.1, 180 aa), BC6307_RS23600 (WP_213083728.1, 237 aa), BC6307_RS23980 (WP_066419765.1, 187 aa)
- RpoE, DNA-directed RNA polymerase, delta subunit (COG3343): BC6307_RS22155 (WP_066421496.1, 187 aa)
- RpoEps, DNA-dependent RNA polymerase auxiliary subunit epsilon (COG5503): BC6307_RS13470 (WP_066420031.1, 70 aa)
- RpoN, DNA-directed RNA polymerase specialized sigma subunit, sigma54 homolog (COG1508): BC6307_RS19330 (WP_066419530.1, 434 aa)
- RpoZ, DNA-directed RNA polymerase, subunit K/omega (COG1758): BC6307_RS12900 (WP_066421853.1, 77 aa)
- FliA, DNA-directed RNA polymerase specialized sigma subunit (COG1191): BC6307_RS09050 (WP_094366107.1, 262 aa), BC6307_RS12515 (WP_066413318.1, 254 aa), BC6307_RS24215 (WP_066417803.1, 261 aa)
Not found in this genome: RpoF (COG1460), RPB5 (COG2012), RPB7 (COG1095), RPB9 (COG1594), RPB11 (COG1761), RPC10 (COG1996)

Pathway or system: RNA polymerase.
